N(7)-methylguanine-tRNA biosynthesis in Pseudoduganella lutea

Class: tRNA modification. Proteins placed by automatic annotation (unreviewed entries).

Member: tRNA (guanine(46)-N(7))-methyltransferase (EC 2.1.1.33). Genes: trmB (EWM63_15430, A0A4P6L700)
  guanosine(46) in tRNA + S-adenosyl-L-methionine = N(7)-methylguanosine(46) in tRNA + S-adenosyl-L-homocysteine [RHEA:42708]
